Pathway: Methane metabolism - Edaphobacter paludis
KEGG pathway epl00680
Organism: Edaphobacter paludis (Prokaryotes > Bacteria > Acidobacteriota > Edaphobacter)
Genes are placed on KEGG's reference pathway by orthology. The organism may not use every step.
Only part of this genome's gene assignments is listed here.
Class: Metabolism > Energy metabolism

Reactions
- Glycine => L-Serine. 5,10-Methylenetetrahydrofolate + Glycine + H2O <=> Tetrahydrofolate + L-Serine (R00945, EC 2.1.2.1). Catalysed by glycine hydroxymethyltransferase: glyA (P4G45_00210).
- 2-Phospho-D-glycerate <=> Phosphoenolpyruvate. 2-Phospho-D-glycerate <=> Phosphoenolpyruvate + H2O (R00658, EC 4.2.1.11). Catalysed by enolase 1/2/3: eno (P4G45_10715).
- Phosphoenolpyruvate => Oxaloacetate. Orthophosphate + Oxaloacetate <=> H2O + Phosphoenolpyruvate + CO2 (R00345, EC 4.1.1.31). Catalysed by phosphoenolpyruvate carboxylase: ppc (P4G45_15295).
- Oxaloacetate => (S)-Malate. (S)-Malate + NAD+ <=> Oxaloacetate + NADH + H+ (R00342, EC 1.1.1.37). Catalysed by malate dehydrogenase: mdh (P4G45_12135).
- Acetate <=> Acetyl-CoA. ATP + Acetate + CoA <=> AMP + Diphosphate + Acetyl-CoA (R00235, EC 6.2.1.1). Catalysed by acetyl-CoA synthetase: acs (P4G45_07020).
- (2R)-3-Sulfolactate => 3-Sulfopyruvate. (2R)-3-Sulfolactate + NAD+ <=> 3-Sulfopyruvate + NADH + H+ (R07136, EC 1.1.1.37). Catalysed by malate dehydrogenase: mdh.
- 3-Phospho-D-glycerate => 3-Phosphonooxypyruvate. 3-Phospho-D-glycerate + NAD+ <=> 3-Phosphonooxypyruvate + NADH + H+ (R01513, EC 1.1.1.95). Catalysed by D-3-phosphoglycerate dehydrogenase / 2-oxoglutarate reductase: serA (P4G45_02710).
- L-Serine => 5,10-Methylenetetrahydromethanopterin. L-Serine + 5,6,7,8-Tetrahydromethanopterin <=> 5,10-Methylenetetrahydromethanopterin + Glycine + H2O (R09099, EC 2.1.2.1). Catalysed by glycine hydroxymethyltransferase: glyA.
- 2-Phospho-D-glycerate <=> 3-Phospho-D-glycerate (R01518, EC 5.4.2.12). Catalysed by 2,3-bisphosphoglycerate-independent phosphoglycerate mutase: gpmI (P4G45_10700).
- Formate => CO2. Formate + NAD+ <=> H+ + CO2 + NADH (R00519, EC 1.17.1.9). Catalysed by formate dehydrogenase major subunit: fdhF (P4G45_02740), fdhF (P4G45_06305).
- Pyruvate => Phosphoenolpyruvate. ATP + Pyruvate + H2O <=> AMP + Phosphoenolpyruvate + Orthophosphate (R00199, EC 2.7.9.2). Catalysed by pyruvate, water dikinase: ppsA (P4G45_06345).
